L-proline degradation into L-glutamate in Escherichia coli S88

Class: Amino-acid degradation. Proteins placed by automatic annotation (unreviewed entries).

Sub-pathway: L-glutamate from L-proline
Step 2 of 2: L-glutamate gamma-semialdehyde dehydrogenase (EC 1.2.1.88); proline dehydrogenase (EC 1.5.5.2). Genes: putA (ECS88_1030, B7MIG1)
  L-glutamate 5-semialdehyde + NAD(+) + H2O = L-glutamate + NADH + 2 H(+) [RHEA:30235]
  L-proline + a quinone = (S)-1-pyrroline-5-carboxylate + a quinol + H(+) [RHEA:23784]
